Organism: Homo sapiens

Components:
- RAD17 (Cell cycle checkpoint protein RAD17, UniProt O75943)
- CHTF8 (Chromosome transmission fidelity protein 8 homolog, UniProt P0CG13)
- RFC4 (Replication factor C subunit 4, UniProt P35249)
- RFC2 (Replication factor C subunit 2, UniProt P35250)
- RFC5 (Replication factor C subunit 5, UniProt P40937)
- RFC3 (Replication factor C subunit 3, UniProt P40938)
- CHTF18 (Chromosome transmission fidelity protein 18 homolog, UniProt Q8WVB6)
- ATAD5 (ATPase family AAA domain-containing protein 5, UniProt Q96QE3)
- DSCC1 (Sister chromatid cohesion protein DCC1, UniProt Q9BVC3)

hu.MAP: huMAP3_07313.1
Evidence: machine learning method evidence used in automatic assertion (ECO:0008004)

Complex: Predicted complex ATAD5-CHTF18-CHTF8-DSCC1 and others
Complex Portal accession: CPX-25146